# Amt
Organism: Rattus norvegicus (translated from human by orthology)
Identifier: A0A8I6A0K6

Regulation collected from pathway and interaction resources:
1. A0A0G2JSI8 regulates transcription of Amt [HTRIdb; PMID 20610535]